Pathway: D-Amino acid metabolism - Streptomyces reticuli
KEGG pathway srw00470
Organism: Streptomyces reticuli (Prokaryotes > Bacteria > Actinomycetota > Streptomyces)
Genes are placed on KEGG's reference pathway by orthology. The organism may not use every step.
Class: Metabolism > Metabolism of other amino acids

Reactions:
  cis-4-Hydroxy-D-proline => 1-Pyrroline-4-hydroxy-2-carboxylate. cis-4-Hydroxy-D-proline + Acceptor <=> 1-Pyrroline-4-hydroxy-2-carboxylate + Reduced acceptor (R11428, EC 1.5.99.-). Catalysed by D-hydroxyproline dehydrogenase subunit beta: hcnC_1 (TUE45_00018); D-hydroxyproline dehydrogenase subunit alpha: hcnB (TUE45_00016).
  1-Pyrroline-4-hydroxy-2-carboxylate => 2,5-Dioxopentanoate. 1-Pyrroline-4-hydroxy-2-carboxylate + H2O <=> 2,5-Dioxopentanoate + Ammonia (R02280, EC 3.5.4.22). Catalysed by 1-pyrroline-4-hydroxy-2-carboxylate deaminase: dapA_1 (TUE45_00015).
  cis-4-Hydroxy-D-proline => 1-Pyrroline-4-hydroxy-2-carboxylate. cis-4-Hydroxy-D-proline + Oxygen <=> 1-Pyrroline-4-hydroxy-2-carboxylate + Hydrogen peroxide (R04221, EC 1.4.3.3). Catalysed by D-amino-acid oxidase: TUE45_07281.
  D-Arginine => D-Ornithine. D-Arginine + H2O <=> D-Ornithine + Urea (R02458, EC 3.5.3.10). Catalysed by guanidinobutyrase / D-arginase: gbh (TUE45_03382).
  D-Ornithine => 5-Amino-2-oxopentanoic acid. D-Ornithine + H2O + Oxygen <=> 5-Amino-2-oxopentanoic acid + Ammonia + Hydrogen peroxide (R02457, EC 1.4.3.3). Catalysed by D-amino-acid oxidase: TUE45_07281.
  D-Arginine => 5-Guanidino-2-oxopentanoate. D-Arginine + H2O + Oxygen <=> 5-Guanidino-2-oxopentanoate + Ammonia + Hydrogen peroxide (R02923, EC 1.4.3.3). Catalysed by D-amino-acid oxidase: TUE45_07281.
  L-Alanine <=> D-Alanine (R00401, EC 5.1.1.1). Catalysed by alanine racemase: alr_1 (TUE45_04339), alr_2 (TUE45_05258).
  D-Alanine => D-Alanyl-D-alanine. ATP + 2 D-Alanine <=> ADP + Orthophosphate + D-Alanyl-D-alanine (R01150, EC 6.3.2.4). Catalysed by D-alanine-D-alanine ligase: ddl (TUE45_06078).
  D-Glutamine => D-Glutamate. D-Glutamine + H2O <=> D-Glutamate + Ammonia (R01579, EC 3.5.1.2). Catalysed by glutaminase: glsA (TUE45_01064); phosphoribosylformylglycinamidine synthase subunit PurQ / glutaminase: purQ (TUE45_03655).
  D-Glutamate => UDP-N-acetylmuramoyl-L-alanyl-D-glutamate. ATP + UDP-N-acetylmuramoyl-L-alanine + D-Glutamate <=> ADP + Orthophosphate + UDP-N-acetylmuramoyl-L-alanyl-D-glutamate (R02783, EC 6.3.2.9). Catalysed by UDP-N-acetylmuramoylalanine--D-glutamate ligase: murD (TUE45_02614).
  N-Acetyl-D-glutamate <=> N-Acetyl-L-glutamate (R13097, EC 5.1.1.25). Catalysed by L-Ala-D/L-Glu epimerase / N-acetyl-D-glutamate racemase: TUE45_01193.
  L-Glutamate <=> D-Glutamate (R00260, EC 5.1.1.3). Catalysed by glutamate racemase: murI (TUE45_01376).
  L-Proline <=> D-Proline (R01255, EC 5.1.1.4). Catalysed by proline racemase: TUE45_00014.
  D-Proline => 1-Pyrroline-2-carboxylate. D-Proline + Oxygen <=> 1-Pyrroline-2-carboxylate + Hydrogen peroxide (R02894, EC 1.4.3.3). Catalysed by D-amino-acid oxidase: TUE45_07281.
  LL-2,6-Diaminoheptanedioate <=> meso-2,6-Diaminoheptanedioate (R02735, EC 5.1.1.7). Catalysed by diaminopimelate epimerase: dapF (TUE45_06307).
  meso-2,6-Diaminoheptanedioate => L-Lysine. meso-2,6-Diaminoheptanedioate <=> L-Lysine + CO2 (R00451, EC 4.1.1.20). Catalysed by diaminopimelate decarboxylase: btrK (TUE45_01711), lysA_1 (TUE45_04125), lysA_2 (TUE45_04591), lysA_3 (TUE45_05828), lysA_4 (TUE45_06289), btrK (TUE45_pSRc_0421).
